Protein modification > cysteine disulfide formation > endoplasmic reticulum > protein disulfide isomerase (PDI-S)
Zostera marina, MapMan bin assignment (PLAZA 5.0)

Identifier: 18.12.1.6
Parent bin: Protein modification > cysteine disulfide formation > endoplasmic reticulum

Genes assigned to this bin (1):
- Zosma01g27790
